One subsystem of EMBL GEMs Knoellia aerolata DSM 18566, a genome-scale metabolic model of Knoellia aerolata DSM 18566: 20 reactions and 16 genes.
The model file names no subsystems; reactions are grouped by the subsystem or pathway that their identifiers have in BiGG, VMH, KEGG or MetaCyc, so a group may be only a fragment of its pathway.

1. 3-hydroxyisobutyryl-CoA hydrolase, EC 3.1.2.4
   H2O + (S)-3-Hydroxyisobutyryl-CoA -> CoA + H+ + 3-Hydroxy-2-methylpropanoate  (cytosol)
   Genes: WP_035933373.1

2. 3-hydroxyisobutyrate dehydrogenase, EC 1.1.1.35
   NAD+ + 3-Hydroxy-2-methylpropanoate -> H+ + NADH + (S)-Methylmalonate semialdehyde  (cytosol)

3. Acetolactate synthase, EC 2.2.1.6
   H+ + 2 Pyruvate -> (S)-2-Acetolactate + CO2  (cytosol)
   Genes: WP_035932504.1 and WP_035932505.1

4. Ketol-acid reductoisomerase (2,3-dihydroxy-3-methylbutanoate), EC 1.1.1.86
   (R)-2,3-Dihydroxy-3-methylbutanoate + NADP+ <-> (S)-2-Acetolactate + H+ + NADPH  (cytosol)
   Genes: WP_035932506.1

5. Acyl CoA dehydrogenase  isobutyryl CoA, EC 1.3.99.2
   O2 + 2 Isobutyryl-CoA -> 2 H2O + 2 2-Methylprop-2-enoyl-CoA  (cytosol)
   Genes: WP_035937148.1

6. Dihydroxy-acid dehydratase (2,3-dihydroxy-3-methylbutanoate), EC 4.2.1.9
   (R)-2,3-Dihydroxy-3-methylbutanoate -> 3-Methyl-2-oxobutanoate + H2O  (cytosol)
   Genes: WP_035931876.1 or WP_035932501.1

7. 2-isopropylmalate synthase, EC 2.3.3.13
   3-Methyl-2-oxobutanoate + Acetyl-CoA + H2O -> 3-Carboxy-3-hydroxy-4-methylpentanoate + CoA + H+  (cytosol)
   Genes: WP_035932534.1 or WP_035934060.1

8. 2-isopropylmalate hydratase, EC 4.2.1.33
   2-Isopropylmaleate + H2O <-> 3-Carboxy-3-hydroxy-4-methylpentanoate  (cytosol)
   Genes: WP_035932549.1 and WP_035932550.1

9. Valine dehydrogenase, EC 1.4.1.23, 1.4.1.9
   H2O + NAD+ + L-Valine <-> 3-Methyl-2-oxobutanoate + H+ + NADH + Ammonium  (cytosol)
   Genes: WP_035936112.1

10. Valine transaminase, EC 2.6.1.6
   2-Oxoglutarate + L-Valine <-> 3-Methyl-2-oxobutanoate + L-Glutamate  (cytosol)
   Genes: WP_035932520.1 or WP_035938224.1

11. Isoleucine transaminase, EC 2.6.1.42
   2-Oxoglutarate + L-Isoleucine <-> (S)-3-Methyl-2-oxopentanoate + L-Glutamate  (cytosol)
   Genes: WP_035932520.1 or WP_035938224.1

12. Leucine transaminase, EC 2.6.1.67
   2-Oxoglutarate + L-Leucine <-> 4-Methyl-2-oxopentanoate + L-Glutamate  (cytosol)
   Genes: WP_035932520.1 or WP_035938224.1

13. L leucine dehydrogenase, EC 1.4.1.9
   H2O + L-Leucine + NAD+ <-> 4-Methyl-2-oxopentanoate + H+ + NADH + Ammonium  (cytosol)
   Genes: WP_035936112.1

14. 3-isopropylmalate dehydrogenase, EC 1.1.1.85
   3-Carboxy-2-hydroxy-4-methylpentanoate + NAD+ -> 3-Carboxy-4-methyl-2-oxopentanoate + H+ + NADH  (cytosol)
   Genes: WP_035932517.1

15. 2-Oxo-4-methyl-3-carboxypentanoate decarboxylation, EC 1.1.1.85
   3-Carboxy-4-methyl-2-oxopentanoate + H+ -> 4-Methyl-2-oxopentanoate + CO2  (cytosol)
   Genes: none (spontaneous)

16. 3-isopropylmalate dehydratase, EC 4.2.1.33
   3-Carboxy-2-hydroxy-4-methylpentanoate <-> 2-Isopropylmaleate + H2O  (cytosol)
   Genes: WP_035932549.1 and WP_035932550.1

17. L-threonine deaminase, EC 4.3.1.19
   L-Threonine -> 2-Oxobutanoate + Ammonium  (cytosol)
   Genes: WP_035939475.1

18. 2-aceto-2-hydroxybutanoate synthase, EC 2.2.1.6
   2-Oxobutanoate + H+ + Pyruvate -> (S)-2-Aceto-2-hydroxybutanoate + CO2  (cytosol)

19. Ketol-acid reductoisomerase (2-Acetolactate), EC 1.1.1.86
   (S)-2-Aceto-2-hydroxybutanoate + H+ + NADPH <-> (R)-2,3-Dihydroxy-3-methylpentanoate + NADP+  (cytosol)
   Genes: WP_035932506.1

20. Dihydroxy-acid dehydratase (2,3-dihydroxy-3-methylpentanoate), EC 4.2.1.9
   (R)-2,3-Dihydroxy-3-methylpentanoate -> (S)-3-Methyl-2-oxopentanoate + H2O  (cytosol)
   Genes: WP_035931876.1

Genes: WP_035933373.1, WP_035932504.1, WP_035932505.1, WP_035937148.1, WP_035931876.1, WP_035932501.1, WP_035932520.1, WP_035938224.1, WP_035932517.1, WP_035932549.1, WP_035932550.1, WP_035932534.1, WP_035934060.1, WP_035932506.1, WP_035936112.1, WP_035939475.1

Subsystem: Valine, leucine, and isoleucine metabolism